# Tryptophan metabolism - Cuculus canorus (common cuckoo)
KEGG pathway cuca00380
Organism: Cuculus canorus (common cuckoo) (Eukaryotes > Animals > Birds > other Neoaves)
Genes are placed on KEGG's reference pathway by orthology. The organism may not use every step.
Only part of this genome's gene assignments is listed here.
Class: Metabolism > Amino acid metabolism

Tryptophan metabolism, tryptophan => kynurenine => 2-aminomuconate (module M00038, complete in this genome):
1. L-Tryptophan => L-Formylkynurenine. L-Tryptophan + Oxygen <=> L-Formylkynurenine (R00678, EC 1.13.11.11, 1.13.11.52). Catalysed by tryptophan 2,3-dioxygenase: TDO2 (104063518); indoleamine 2,3-dioxygenase: 104068583.
2. L-Formylkynurenine => L-Kynurenine. L-Formylkynurenine + H2O <=> Formate + L-Kynurenine (R01959, EC 3.5.1.9). Catalysed by arylformamidase: AFMID (104057632).
3. L-Kynurenine => 3-Hydroxy-L-kynurenine. L-Kynurenine + Oxygen + NADPH + H+ <=> 3-Hydroxy-L-kynurenine + NADP+ + H2O (R01960, EC 1.14.13.9). Catalysed by kynurenine 3-monooxygenase: KMO (104064539).
4. 3-Hydroxy-L-kynurenine => 3-Hydroxyanthranilate. 3-Hydroxy-L-kynurenine + H2O <=> 3-Hydroxyanthranilate + L-Alanine (R02668, EC 3.7.1.3). Catalysed by kynureninase: KYNU (104057596).
5. 3-Hydroxyanthranilate => 2-Amino-3-carboxymuconate semialdehyde. 3-Hydroxyanthranilate + Oxygen <=> 2-Amino-3-carboxymuconate semialdehyde (R02665, EC 1.13.11.6). Catalysed by 3-hydroxyanthranilate 3,4-dioxygenase: HAAO (104058009).
6. 2-Amino-3-carboxymuconate semialdehyde => 2-Aminomuconate semialdehyde. 2-Amino-3-carboxymuconate semialdehyde <=> 2-Aminomuconate semialdehyde + CO2 (R04323, EC 4.1.1.45). Catalysed by aminocarboxymuconate-semialdehyde decarboxylase: ACMSD (104065216).
7. 2-Aminomuconate semialdehyde => 2-Aminomuconate. 2-Aminomuconate semialdehyde + NAD+ + H2O <=> 2-Aminomuconate + H+ + NADH (R03889, EC 1.2.1.32). Catalysed by aminomuconate-semialdehyde dehydrogenase: ALDH8A1 (104056231).

Melatonin biosynthesis, animals, tryptophan => serotonin => melatonin (module M00037, complete in this genome):
1. L-Tryptophan => 5-Hydroxy-L-tryptophan. Tetrahydrobiopterin + L-Tryptophan + Oxygen <=> 5-Hydroxy-L-tryptophan + Dihydrobiopterin + H2O (R01814, EC 1.14.16.4). Catalysed by tryptophan 5-monooxygenase: TPH2 (104064049), TPH1 (104068887).
2. 5-Hydroxy-L-tryptophan => Serotonin. 5-Hydroxy-L-tryptophan <=> Serotonin + CO2 (R02701, EC 4.1.1.28). Catalysed by aromatic-L-amino-acid/L-tryptophan decarboxylase: DDC (104059207).
3. Serotonin => N-Acetylserotonin. Acetyl-CoA + Serotonin <=> CoA + N-Acetylserotonin (R02911, EC 2.3.1.87). Catalysed by arylalkylamine N-acetyltransferase: AANAT (104068672).
4. N-Acetylserotonin => Melatonin. S-Adenosyl-L-methionine + N-Acetylserotonin <=> S-Adenosyl-L-homocysteine + Melatonin (R03130, EC 2.1.1.4). Catalysed by acetylserotonin O-methyltransferase: ASMT (104063724).

Further reactions:
  L-Tryptophan => Tryptamine. L-Tryptophan <=> Tryptamine + CO2 (R00685, EC 4.1.1.105, 4.1.1.28). Catalysed by aromatic-L-amino-acid/L-tryptophan decarboxylase: DDC.
  3-Hydroxyanthranilate => Cinnavalininate. 2 3-Hydroxyanthranilate + 4 Oxygen <=> Cinnavalininate + 2 Superoxide + 2 Hydrogen peroxide + 2 H+ (R02670, EC 1.11.1.6). Catalysed by catalase: CAT (104062535).
  Indole-3-acetaldehyde => Indole-3-acetate. Indole-3-acetaldehyde + NAD+ + H2O <=> Indole-3-acetate + NADH + H+ (R02678, EC 1.2.1.3). Catalysed by aldehyde dehydrogenase (NAD+): ALDH3A2 (104057160), ALDH2 (104058808); aldehyde dehydrogenase family 9 member A1: ALDH9A1 (104058350); aldehyde dehydrogenase family 7 member A1: ALDH7A1 (104056281).
  L-Tryptophan => Indolepyruvate. L-Tryptophan + H2O + Oxygen <=> Indolepyruvate + Ammonia + Hydrogen peroxide (R00677, EC 1.4.3.2). Catalysed by L-amino-acid oxidase: IL4I1 (104059733).
  L-Formylkynurenine => Formylanthranilate. L-Formylkynurenine + H2O <=> Formylanthranilate + L-Alanine (R03936, EC 3.7.1.3). Catalysed by kynureninase: KYNU.
  Formylanthranilate => Anthranilate. Formylanthranilate + H2O <=> Formate + Anthranilate (R00988, EC 3.5.1.9). Catalysed by arylformamidase: AFMID.
  L-Kynurenine => Anthranilate. L-Kynurenine + H2O <=> Anthranilate + L-Alanine (R00987, EC 3.7.1.3). Catalysed by kynureninase: KYNU.
  L-Kynurenine => 4-(2-Aminophenyl)-2,4-dioxobutanoate. L-Kynurenine + 2-Oxoglutarate <=> 4-(2-Aminophenyl)-2,4-dioxobutanoate + L-Glutamate (R01956, EC 2.6.1.7). Catalysed by kynurenine---oxoglutarate transaminase / cysteine-S-conjugate beta-lyase / glutamine---phenylpyruvate transaminase: KYAT3 (104055289), KYAT1 (104066790); kynurenine/2-aminoadipate aminotransferase: AADAT (104058344).
  3-Hydroxy-L-kynurenine => 4-(2-Amino-3-hydroxyphenyl)-2,4-dioxobutanoate. 3-Hydroxy-L-kynurenine + 2-Oxoglutarate <=> 4-(2-Amino-3-hydroxyphenyl)-2,4-dioxobutanoate + L-Glutamate (R04171, EC 2.6.1.7). Catalysed by kynurenine---oxoglutarate transaminase / cysteine-S-conjugate beta-lyase / glutamine---phenylpyruvate transaminase: KYAT3, KYAT1; kynurenine/2-aminoadipate aminotransferase: AADAT.
  3-Hydroxykynurenamine => 4,8-Dihydroxyquinoline. 3-Hydroxykynurenamine + Oxygen <=> 4,8-Dihydroxyquinoline + Ammonia + Hydrogen peroxide (R04907, EC 1.4.3.4). Catalysed by monoamine oxidase: 104059252, 104059284.
  2-Oxoadipate => Glutaryl-CoA. 2-Oxoadipate + CoA + NAD+ <=> Glutaryl-CoA + CO2 + NADH + H+ (R01933, EC 1.2.1.-). Catalysed by dihydrolipoyl dehydrogenase: DLD (104056088); 2-oxoglutarate dehydrogenase E2 component (dihydrolipoamide succinyltransferase): DLST (104061705); 2-oxoadipate dehydrogenase E1 component: DHTKD1 (104066476).
  Glutaryl-CoA => Crotonoyl-CoA. Glutaryl-CoA + Electron-transferring flavoprotein <=> Crotonoyl-CoA + Reduced electron-transferring flavoprotein + CO2 (R02488, EC 1.3.8.6). Catalysed by glutaryl-CoA dehydrogenase: GCDH (104065393).
  Crotonoyl-CoA => (S)-3-Hydroxybutanoyl-CoA. (S)-3-Hydroxybutanoyl-CoA <=> Crotonoyl-CoA + H2O (R03026, EC 4.2.1.17). Catalysed by enoyl-CoA hydratase: ECHS1 (104060052); enoyl-CoA hydratase / 3-hydroxyacyl-CoA dehydrogenase / 3,2-trans-enoyl-CoA isomerase: EHHADH (104066360); enoyl-CoA hydratase / long-chain 3-hydroxyacyl-CoA dehydrogenase: HADHA (104061801).
  (S)-3-Hydroxybutanoyl-CoA => Acetoacetyl-CoA. (S)-3-Hydroxybutanoyl-CoA + NAD+ <=> Acetoacetyl-CoA + NADH + H+ (R01975, EC 1.1.1.35). Catalysed by 3-hydroxyacyl-CoA dehydrogenase: HADH (104062884); enoyl-CoA hydratase / 3-hydroxyacyl-CoA dehydrogenase / 3,2-trans-enoyl-CoA isomerase: EHHADH.
  Acetoacetyl-CoA => Acetyl-CoA. 2 Acetyl-CoA <=> CoA + Acetoacetyl-CoA (R00238, EC 2.3.1.9). Catalysed by acetyl-CoA C-acetyltransferase: ACAT1 (104055356), ACAT2 (104056461).
  5-Hydroxy-L-tryptophan => 5-Hydroxy-N-formylkynurenine. 5-Hydroxy-L-tryptophan + Oxygen <=> 5-Hydroxy-N-formylkynurenine (R02702, EC 1.13.11.52). Catalysed by indoleamine 2,3-dioxygenase: 104068583.
  5-Hydroxy-N-formylkynurenine => 5-Hydroxykynurenine. 5-Hydroxy-N-formylkynurenine + H2O <=> 5-Hydroxykynurenine + Formate (R04911, EC 3.5.1.9). Catalysed by arylformamidase: AFMID.
  5-Hydroxykynurenine => 5-Hydroxykynurenamine. 5-Hydroxykynurenamine + CO2 <=> 5-Hydroxykynurenine (R04909, EC 4.1.1.28). Catalysed by aromatic-L-amino-acid/L-tryptophan decarboxylase: DDC.
  5-Hydroxykynurenamine => 4,6-Dihydroxyquinoline. 5-Hydroxykynurenamine + H2O + Oxygen <=> 4,6-Dihydroxyquinoline + Ammonia + Hydrogen peroxide + H2O (R04908, EC 1.4.3.4). Catalysed by monoamine oxidase: 104059252, 104059284.
  Serotonin => 5-Hydroxyindoleacetaldehyde. Serotonin + H2O + Oxygen <=> 5-Hydroxyindoleacetaldehyde + Ammonia + Hydrogen peroxide (R02908, EC 1.4.3.4). Catalysed by monoamine oxidase: 104059252, 104059284.
  5-Hydroxyindoleacetaldehyde => 5-Hydroxyindoleacetate. 5-Hydroxyindoleacetaldehyde + NAD+ + H2O <=> 5-Hydroxyindoleacetate + H+ + NADH (R04903, EC 1.2.1.3). Catalysed by aldehyde dehydrogenase (NAD+): ALDH3A2, ALDH2; aldehyde dehydrogenase family 9 member A1: ALDH9A1; aldehyde dehydrogenase family 7 member A1: ALDH7A1.
  5-Hydroxyindoleacetate => 5-Methoxyindoleacetate. S-Adenosyl-L-methionine + 5-Hydroxyindoleacetate <=> S-Adenosyl-L-homocysteine + 5-Methoxyindoleacetate (R04905, EC 2.1.1.4). Catalysed by acetylserotonin O-methyltransferase: ASMT.
  5-Hydroxyindoleacetaldehyde => 5-Hydroxyindoleacetate. 5-Hydroxyindoleacetaldehyde + Oxygen + H2O <=> 5-Hydroxyindoleacetate + Hydrogen peroxide (R04904, EC 1.2.3.1). Catalysed by aldehyde oxidase: AOX1 (104059533).
  Serotonin => Formyl-5-hydroxykynurenamine. Serotonin + Oxygen <=> Formyl-5-hydroxykynurenamine (R02909, EC 1.13.11.52). Catalysed by indoleamine 2,3-dioxygenase: 104068583.
  Melatonin => Formyl-N-acetyl-5-methoxykynurenamine. Melatonin + Oxygen <=> Formyl-N-acetyl-5-methoxykynurenamine (R03628, EC 1.13.11.52). Catalysed by indoleamine 2,3-dioxygenase: 104068583.
  Melatonin => 6-Hydroxymelatonin. Melatonin + [Reduced NADPH---hemoprotein reductase] + Oxygen <=> 6-Hydroxymelatonin + [Oxidized NADPH---hemoprotein reductase] + H2O (R03629, EC 1.14.14.1). Catalysed by cytochrome P450 family 1 subfamily B1: 104057920.
  Tryptamine => Indole-3-acetaldehyde. Tryptamine + H2O + Oxygen <=> Indole-3-acetaldehyde + Ammonia + Hydrogen peroxide (R02173, EC 1.4.3.4). Catalysed by monoamine oxidase: 104059252, 104059284.

Modules complete in this genome:
  Melatonin biosynthesis, animals, tryptophan => serotonin => melatonin (M00037)
  Tryptophan metabolism, tryptophan => kynurenine => 2-aminomuconate (M00038)
